Oxidative phosphorylation in Rhodopirellula islandica

Class: Energy metabolism. Proteins placed by automatic annotation (unreviewed entries).

Member: cytochrome-c oxidase (EC 7.1.1.9). Genes: RISK_001838 (A0A0J1BHH2)
  4 Fe(II)-[cytochrome c] + O2 + 8 H(+)(in) = 4 Fe(III)-[cytochrome c] + 2 H2O + 4 H(+)(out) [RHEA:11436]
